Pyruvate metabolism - Corynebacterium glutamicum ATCC 13032 (Bielefeld)
KEGG pathway cgb00620
Organism: Corynebacterium glutamicum ATCC 13032 (Bielefeld) (Prokaryotes > Bacteria > Actinomycetota > Corynebacterium)
Projected from a reference pathway through KEGG orthologs, so not all of it need apply to this organism.
Class: Metabolism > Carbohydrate metabolism

Pyruvate oxidation, pyruvate => acetyl-CoA (module M00307, complete in this genome)
1. Pyruvate + Thiamin diphosphate => 2-(alpha-Hydroxyethyl)thiamine diphosphate. Pyruvate + Thiamin diphosphate <=> 2-(alpha-Hydroxyethyl)thiamine diphosphate + CO2 (R00014, EC 1.2.4.1). Catalysed by pyruvate dehydrogenase E1 component: aceE (cg2466).
2. 2-(alpha-Hydroxyethyl)thiamine diphosphate + Enzyme N6-(lipoyl)lysine <=> [Dihydrolipoyllysine-residue acetyltransferase] S-acetyldihydrolipoyllysine + Thiamin diphosphate (R03270, EC 1.2.4.1). Catalysed by pyruvate dehydrogenase E1 component: aceE.
3. [Dihydrolipoyllysine-residue acetyltransferase] S-acetyldihydrolipoyllysine <=> Acetyl-CoA + Enzyme N6-(dihydrolipoyl)lysine. Acetyl-CoA + Enzyme N6-(dihydrolipoyl)lysine <=> CoA + [Dihydrolipoyllysine-residue acetyltransferase] S-acetyldihydrolipoyllysine (R02569, EC 2.3.1.12). Catalysed by pyruvate dehydrogenase E2 component (dihydrolipoyllysine-residue acetyltransferase): sucB (cg2421).
- Alternative to steps 1-3: Pyruvate => Acetyl-CoA. Pyruvate + CoA + NAD+ <=> Acetyl-CoA + CO2 + NADH + H+ (R00209, EC 1.2.1.104). Catalysed by pyruvate dehydrogenase E1 component: aceE; dihydrolipoyl dehydrogenase: lpd (cg0441); pyruvate dehydrogenase E2 component (dihydrolipoyllysine-residue acetyltransferase): sucB.
4. Enzyme N6-(dihydrolipoyl)lysine <=> Enzyme N6-(lipoyl)lysine. Enzyme N6-(dihydrolipoyl)lysine + NAD+ <=> Enzyme N6-(lipoyl)lysine + NADH + H+ (R07618, EC 1.8.1.4). Catalysed by dihydrolipoyl dehydrogenase: lpd.

Phosphate acetyltransferase-acetate kinase pathway, acetyl-CoA => acetate (module M00579, complete in this genome)
1. Acetyl-CoA <=> Acetyl phosphate. Acetyl-CoA + Orthophosphate <=> CoA + Acetyl phosphate (R00230, EC 2.3.1.8). Catalysed by phosphate acetyltransferase: pta (cg3048).
2. Acetyl phosphate <=> Acetate. ATP + Acetate <=> ADP + Acetyl phosphate (R00315, EC 2.7.2.1). Catalysed by acetate kinase: ackA (cg3047).

CAM (Crassulacean acid metabolism), dark (module M00168, complete in this genome)
1. Phosphoenolpyruvate + CO2 => Oxaloacetate. Orthophosphate + Oxaloacetate <=> H2O + Phosphoenolpyruvate + CO2 (R00345, EC 4.1.1.31). Catalysed by phosphoenolpyruvate carboxylase: ppc (cg1787).
2. Oxaloacetate <=> (S)-Malate. (S)-Malate + NAD+ <=> Oxaloacetate + NADH + H+ (R00342, EC 1.1.1.37). Catalysed by malate dehydrogenase: mdh (cg2613).

Further reactions
- Pyruvate <=> Phosphoenolpyruvate. ATP + Pyruvate + H2O <=> AMP + Phosphoenolpyruvate + Orthophosphate (R00199, EC 2.7.9.2). Catalysed by pyruvate, water dikinase: cg0642, cg0644.
- Phosphoenolpyruvate => Pyruvate. ATP + Pyruvate <=> ADP + Phosphoenolpyruvate (R00200, EC 2.7.1.40). Catalysed by pyruvate kinase: pyk (cg2291), cg3218.
- Acetyl phosphate => Acetate. Acetyl phosphate + H2O <=> Acetate + Orthophosphate (R00317, EC 3.6.1.7). Catalysed by acylphosphatase: cg2266.
- Acetyl-CoA => Acetoacetyl-CoA. 2 Acetyl-CoA <=> CoA + Acetoacetyl-CoA (R00238, EC 2.3.1.9). Catalysed by acetyl-CoA C-acetyltransferase: pcaF (cg2625).
- Acetyl-CoA => (S)-Malate. (S)-Malate + CoA <=> Acetyl-CoA + H2O + Glyoxylate (R00472, EC 2.3.3.9). Catalysed by malate synthase: aceB (cg2559).
- (S)-Malate <=> Pyruvate. (S)-Malate + NAD+ <=> Pyruvate + CO2 + NADH + H+ (R00214, EC 1.1.1.38). Catalysed by malate dehydrogenase (oxaloacetate-decarboxylating): mez (cg3335).
- Pyruvate => Oxaloacetate. ATP + Pyruvate + HCO3- <=> ADP + Orthophosphate + Oxaloacetate (R00344, EC 6.4.1.1). Catalysed by pyruvate carboxylase: pyc (cg0791).
- Pyruvate => Acetate. Pyruvate + Ubiquinone + H2O <=> Acetate + Ubiquinol + CO2 (R03145, EC 1.2.5.1). Catalysed by pyruvate dehydrogenase (quinone): poxB (cg2891).
- Acetate <=> Acetyl-CoA. Succinyl-CoA + Acetate <=> Acetyl-CoA + Succinate (R10343, EC 2.8.3.18). Catalysed by succinyl-CoA:acetate CoA-transferase: actA (cg2840).
- Acetyl-CoA => Malonyl-CoA. ATP + Acetyl-CoA + HCO3- <=> ADP + Orthophosphate + Malonyl-CoA (R00742, EC 6.4.1.2). Catalysed by acetyl-CoA/propionyl-CoA/long-chain acyl-CoA carboxylase, biotin carboxylase, biotin carboxyl carrier protein: accBC (cg0802).
- Acetyl-CoA => alpha-Isopropylmalate. alpha-Isopropylmalate + CoA <=> Acetyl-CoA + 3-Methyl-2-oxobutanoic acid + H2O (R01213, EC 2.3.3.13). Catalysed by 2-isopropylmalate synthase: leuA (cg0303).
- Pyruvate <=> (R)-Lactate. (R)-Lactate + Quinone <=> Pyruvate + Hydroquinone (R11591, EC 1.1.5.12). Catalysed by D-lactate dehydrogenase (quinone): dld (cg1027).
- (R)-Lactate <=> Pyruvate. (R)-Lactate + NAD+ <=> Pyruvate + NADH + H+ (R00704, EC 1.1.1.28). Catalysed by D-lactate dehydrogenase (quinone): dld.
- Phosphoenolpyruvate => Pyruvate. Nucleoside triphosphate + Pyruvate <=> NDP + Phosphoenolpyruvate (R02320, EC 2.7.1.40). Catalysed by pyruvate kinase: pyk, cg3218.
- Oxaloacetate <=> Phosphoenolpyruvate. GTP + Oxaloacetate <=> GDP + Phosphoenolpyruvate + CO2 (R00431, EC 4.1.1.32). Catalysed by phosphoenolpyruvate carboxykinase (GTP): pck (cg3169).
- Oxaloacetate <=> Phosphoenolpyruvate. ITP + Oxaloacetate <=> IDP + Phosphoenolpyruvate + CO2 (R00726, EC 4.1.1.32). Catalysed by phosphoenolpyruvate carboxykinase (GTP): pck.
- (S)-Malate <=> Fumarate. (S)-Malate <=> Fumarate + H2O (R01082, EC 4.2.1.2). Catalysed by fumarate hydratase, class II: fum (cg1145).
- (S)-Malate <=> Oxaloacetate. (S)-Malate + FAD <=> Oxaloacetate + FADH2 (R01257, EC 1.1.5.4). Catalysed by malate dehydrogenase (quinone): mqo (cg2192).
- (S)-Lactate => Pyruvate. (S)-Lactate + 2 Ferricytochrome c <=> Pyruvate + 2 Ferrocytochrome c + 2 H+ (R00196, EC 1.1.2.3). Catalysed by L-lactate dehydrogenase (cytochrome): lldA (cg3227).
- (S)-Lactate <=> Pyruvate. (S)-Lactate + NAD+ <=> Pyruvate + NADH + H+ (R00703, EC 1.1.1.27). Catalysed by L-lactate dehydrogenase: ldh (cg3219).
- Ethanol <=> Acetaldehyde. Ethanol + NADP+ <=> Acetaldehyde + NADPH + H+ (R00746, EC 1.1.1.2). Catalysed by alcohol dehydrogenase (NADP+): adhC (cg0400).
- Acetaldehyde <=> Acetate. Acetaldehyde + NAD+ + H2O <=> Acetate + NADH + H+ (R00710, EC 1.2.1.3). Catalysed by aldehyde dehydrogenase (NAD+): xylC (cg2953), betB (cg0637).
- Acetaldehyde <=> Acetate. Acetaldehyde + NADP+ + H2O <=> Acetate + NADPH + H+ (R00711, EC 1.2.1.-). Catalysed by aldehyde dehydrogenase: cg3096.
- Ethanol <=> Acetaldehyde. Ethanol + NAD+ <=> Acetaldehyde + NADH + H+ (R00754, EC 1.1.1.1). Catalysed by alcohol dehydrogenase: cg0273; alcohol dehydrogenase, propanol-preferring: adhA (cg3107).
- (R)-S-Lactoylglutathione => (R)-Lactate. (R)-S-Lactoylglutathione + H2O <=> Glutathione + (R)-Lactate (R01736, EC 3.1.2.6). Catalysed by hydroxyacylglutathione hydrolase: cg0071, cg1482, cg1856.

Modules complete in this genome
- Phosphate acetyltransferase-acetate kinase pathway, acetyl-CoA => acetate (M00579)
- CAM (Crassulacean acid metabolism), dark (M00168)
- Pyruvate oxidation, pyruvate => acetyl-CoA (M00307)
